Organism: Oriolus oriolus. Proteins placed by automatic annotation (unreviewed entries).

Member: gamma-glutamyltransferase (EC 2.3.2.2); glutathione gamma-glutamate hydrolase (EC 3.4.19.13). Genes: Ggt5 (ORIORI_R12233, A0A7L1P3T7)
  an N-terminal (5-L-glutamyl)-[peptide] + an alpha-amino acid = 5-L-glutamyl amino acid + an N-terminal L-alpha-aminoacyl-[peptide] [RHEA:23904]
  glutathione + H2O = L-cysteinylglycine + L-glutamate [RHEA:28807]
  an S-substituted glutathione + H2O = an S-substituted L-cysteinylglycine + L-glutamate [RHEA:59468]
Member: glutathione gamma-glutamate hydrolase (EC 3.4.19.13); gamma-glutamyltransferase (EC 2.3.2.2). Genes: Ggt1 (ORIORI_R01958, A0A7L1P2Z9)
  glutathione + H2O = L-cysteinylglycine + L-glutamate [RHEA:28807]
  an N-terminal (5-L-glutamyl)-[peptide] + an alpha-amino acid = 5-L-glutamyl amino acid + an N-terminal L-alpha-aminoacyl-[peptide] [RHEA:23904]
  an S-substituted glutathione + H2O = an S-substituted L-cysteinylglycine + L-glutamate [RHEA:59468]
Member: glutathione gamma-glutamate hydrolase (EC 3.4.19.13); gamma-glutamyltransferase (EC 2.3.2.2). Genes: Ggt7 (ORIORI_R03611, A0A7L1PLP7)
  an S-substituted glutathione + H2O = an S-substituted L-cysteinylglycine + L-glutamate [RHEA:59468]
  glutathione + H2O = L-cysteinylglycine + L-glutamate [RHEA:28807]
  an N-terminal (5-L-glutamyl)-[peptide] + an alpha-amino acid = 5-L-glutamyl amino acid + an N-terminal L-alpha-aminoacyl-[peptide] [RHEA:23904]

Pathway: glutathione metabolism (sulfur metabolism) in Oriolus oriolus.
